Protein biosynthesis > organelle machinery > mitochondrial ribosome > small ribosomal subunit proteome > component mtRPS16
Helianthus annuus, MapMan bin assignment (PLAZA 5.0)

Identifier: 17.7.1.2.14
Parent bin: Protein biosynthesis > organelle machinery > mitochondrial ribosome > small ribosomal subunit proteome

Genes assigned to this bin (2):
- HanXRQChr12g0354621
- HanXRQChr10g0319441
